A KEGG organism pathway
Organism: Streptococcus parauberis (Prokaryotes > Bacteria > Bacilli > Streptococcus)
Projected from a reference pathway through KEGG orthologs, so not all of it need apply to this organism.

## Genes
STP_0483: hypothetical protein [K24915]
STP_1213: beta-N-acetylglucosaminidase [K01197; EC 3.2.1.35]
STP_1214: putative hyaluronidase [K01197; EC 3.2.1.35]

The pathway described above: Lysosome - Streptococcus parauberis
KEGG pathway stk04142
Class: Cellular Processes > Transport and catabolism
